Hydrogen sulfide biosynthesis in Amantichitinum ursilacus

Class: Sulfur metabolism. Proteins placed by automatic annotation (unreviewed entries).

Sub-pathway: sulfite from sulfate
Step 1 of 3: sulfate adenylyltransferase (EC 2.7.7.4). Genes: cysN (WG78_14390, A0A0N0XHX5), cysD (WG78_14385, A0A0N1JSJ8)
  sulfate + ATP + H(+) = adenosine 5'-phosphosulfate + diphosphate [RHEA:18133]
